Protein biosynthesis > mRNA quality control > Exon Junction complex (EJC) > core components > helicase component eIF4A3
Punica granatum, MapMan bin assignment (PLAZA 5.0)

Identifier: 17.3.1.1.1
Parent bin: Protein biosynthesis > mRNA quality control > Exon Junction complex (EJC) > core components

Genes assigned to this bin (1):
- PGR044G0555
